A KEGG organism pathway
Organism: Sulfuricurvum kujiense (Prokaryotes > Bacteria > Campylobacterota > Sulfuricurvum)
Genes are placed on KEGG's reference pathway by orthology. The organism may not use every step.
Only part of this genome's gene assignments is listed here.

Interactions and regulation (reference wiring, genes placed by orthology):
- Orthophosphate is linked to Sulku_0010 [phoR] (relation type not given).
- Potassium cation activates Sulku_0650 [kdpD].
- Ubiquinone/Menaquinone/2-Demethylmenaquinone inhibits Sulku_1961 [arcB].
- Hydrogen is linked to Sulku_2054 [hupU] (relation type not given).
- The complex of Sulku_0566 [cheA] group (Sulku_0566 [cheA], Sulku_0970 [cheA], Sulku_1491 [cheA], Sulku_1954 [cheA]) + Sulku_1643 [mcp] activates Sulku_0963 [cheB]/Sulku_1123 [cheB]/Sulku_1949 [cheB] by phosphorylation.
- Sulku_0963 [cheB]/Sulku_1123 [cheB]/Sulku_1949 [cheB] inhibits Sulku_1643 [mcp] by demethylation.
- Sulku_0966 [cheR]/Sulku_1124 [cheR]/Sulku_1953 [cheR] activates Sulku_1643 [mcp] by methylation.
- Tetrathionate is linked to Sulku_2265 [ttrS] (relation type not given).
- Oxygen is linked to Sulku_1911 [fixL] (relation type not given).

Genes:
- Sulku_2350: cytochrome c oxidase, cbb3-type, subunit I [K00404; EC 7.1.1.9]
- Sulku_2440: hypothetical protein [K00404; EC 7.1.1.9]
- Sulku_2314: ubiquinol-cytochrome c reductase, iron-sulfur subunit [K00411; EC 7.1.1.8]
- Sulku_2014: cytochrome bd quinol oxidase subunit 1 apoprotein [K00425; EC 7.1.1.7]
- Sulku_2015: cytochrome bd quinol oxidase subunit 2 apoprotein [K00426; EC 7.1.1.7]
- Sulku_0966: MCP methyltransferase, CheR-type [K00575; EC 2.1.1.80]
- Sulku_1124: MCP methyltransferase, CheR-type [K00575; EC 2.1.1.80]
- Sulku_1953: MCP methyltransferase, CheR-type [K00575; EC 2.1.1.80]
- Sulku_0661: metal dependent phosphohydrolase [K00990; EC 2.7.7.59]
- Sulku_1558: HpcH/HpaI aldolase [K01644; EC 4.1.3.34]
- Sulku_2191: glutamine synthetase, type I [K01915; EC 6.3.1.2]
- Sulku_0165: flagellin domain protein [K02406]
- Sulku_0244: flagellin domain protein [K02406]
- Sulku_1117: multi-sensor signal transduction histidine kinase [K02491; EC 2.7.13.3]
- Sulku_1310: transcriptional regulator, NifA subfamily, Fis Family [K02584]
- Sulku_1643: methyl-accepting chemotaxis sensory transducer with Cache sensor [K03406]
- Sulku_0566: histidine kinase [K03407; EC 2.7.13.3]
- Sulku_0970: CheA signal transduction histidine kinase [K03407; EC 2.7.13.3]
- Sulku_1491: putative CheA signal transduction histidine kinase [K03407; EC 2.7.13.3]
- Sulku_1954: CheA signal transduction histidine kinase [K03407; EC 2.7.13.3]
- Sulku_0963: response regulator receiver modulated CheB methylesterase [K03412; EC 3.1.1.61, 3.5.1.44]
- Sulku_1123: CheB methylesterase [K03412; EC 3.1.1.61, 3.5.1.44]
- Sulku_1949: response regulator receiver modulated CheB methylesterase [K03412; EC 3.1.1.61, 3.5.1.44]
- Sulku_0670: peptidase S1 and S6 chymotrypsin/Hap [K04771; EC 3.4.21.107]
- Sulku_1857: peptidase S1 and S6 chymotrypsin/Hap [K04771; EC 3.4.21.107]
- Sulku_0010: integral membrane sensor signal transduction histidine kinase [K07636; EC 2.7.13.3]
- Sulku_0650: integral membrane sensor signal transduction histidine kinase [K07646; EC 2.7.13.3]
- Sulku_1961: PAS/PAC sensor signal transduction histidine kinase [K07648; EC 2.7.13.3]
- Sulku_0623: histidine kinase [K07678; EC 2.7.13.3]
- Sulku_1997: Hpt sensor hybrid histidine kinase [K07678; EC 2.7.13.3]
- Sulku_2459: cytochrome c class I [K08738]
- Sulku_1196: outer membrane efflux protein [K12340]
- Sulku_1771: outer membrane efflux protein [K12340]
- Sulku_2664: outer membrane efflux protein [K12340]
- Sulku_2265: metal dependent phosphohydrolase [K13040; EC 2.7.13.3]
- Sulku_1911: multi-sensor signal transduction histidine kinase [K14986; EC 2.7.13.3]
- Sulku_0324: integral membrane sensor hybrid histidine kinase [K19691; EC 2.7.13.3]
- Sulku_2054: NADH ubiquinone oxidoreductase 20 kDa subunit [K23548; EC 1.12.99.6]
- Sulku_2540: protein tyrosine phosphatase [K25307; EC 3.1.3.48]

This pathway is Two-component system - Sulfuricurvum kujiense.
KEGG pathway sku02020
Class: Environmental Information Processing > Signal transduction
